Organism: Pseudonocardia sediminis. Proteins placed by automatic annotation (unreviewed entries).

Sub-pathway: L-seryl-tRNA(Sec) from L-serine and tRNA(Sec)
Step 1 of 1: serine--tRNA ligase (EC 6.1.1.11). Genes: serS (EV383_5526, A0A4Q7V209)
  tRNA(Ser) + L-serine + ATP = L-seryl-tRNA(Ser) + AMP + diphosphate + H(+) [RHEA:12292]
  tRNA(Sec) + L-serine + ATP = L-seryl-tRNA(Sec) + AMP + diphosphate + H(+) [RHEA:42580]

Sub-pathway: selenocysteinyl-tRNA(Sec) from L-seryl-tRNA(Sec) (bacterial route)
Step 1 of 1: L-seryl-tRNA(Sec) selenium transferase (EC 2.9.1.1). Genes: selA (EV383_1189, A0A4V2FQD5)
  L-seryl-tRNA(Sec) + selenophosphate + H(+) = L-selenocysteinyl-tRNA(Sec) + phosphate [RHEA:22728]

Pathway: selenocysteinyl-tRNA(Sec) biosynthesis (aminoacyl-trna biosynthesis) in Pseudonocardia sediminis.
